A KEGG organism pathway
Organism: Vibrio furnissii (Prokaryotes > Bacteria > other Gammaproteobacteria > Vibrio)
Derived from the reference map by orthology, which does not show that the pathway is active here.

## Reaction sequence 1
Step 1: 3-Phospho-D-glycerate => 3-Phosphonooxypyruvate. 3-Phospho-D-glycerate + NAD+ <=> 3-Phosphonooxypyruvate + NADH + H+ (R01513, EC 1.1.1.95). Catalysed by D-3-phosphoglycerate dehydrogenase / 2-oxoglutarate reductase: vfu_B00089, vfu_A00816.
Step 2: 3-Phosphonooxypyruvate => O-Phospho-L-serine. O-Phospho-L-serine + 2-Oxoglutarate <=> 3-Phosphonooxypyruvate + L-Glutamate (R04173, EC 2.6.1.52). Catalysed by phosphoserine aminotransferase: vfu_A02295.
Step 3: O-Phospho-L-serine => L-Serine. O-Phospho-L-serine + H2O <=> L-Serine + Orthophosphate (R00582, EC 3.1.3.3). Catalysed by phosphoserine phosphatase: vfu_A02875.

## Reaction sequence 2 (genes listed for only part of it)
Step 1: Glycine => L-Serine. 5,10-Methylenetetrahydrofolate + Glycine + H2O <=> Tetrahydrofolate + L-Serine (R00945, EC 2.1.2.1). Catalysed by glycine hydroxymethyltransferase: vfu_A02660, vfu_B01364.
Step 2: L-Serine => Hydroxypyruvate. L-Serine + Glyoxylate <=> Hydroxypyruvate + Glycine (R00588, EC 2.6.1.45). Catalysed by alanine-glyoxylate transaminase / serine-glyoxylate transaminase / serine-pyruvate transaminase: vfu_A03125.
Step 3: Hydroxypyruvate => D-Glycerate. D-Glycerate + NAD+ <=> Hydroxypyruvate + NADH + H+ (R01388, EC 1.1.1.29). Catalysed by glycerate dehydrogenase: vfu_A00756.
Step 4: D-Glycerate => 2-Phospho-D-glycerate. Reaction R08572. No gene is listed for this step.
Step 5: 2-Phospho-D-glycerate <=> Phosphoenolpyruvate. 2-Phospho-D-glycerate <=> Phosphoenolpyruvate + H2O (R00658, EC 4.2.1.11). Catalysed by enolase 1/2/3: vfu_A00846.
Step 6: Phosphoenolpyruvate => Oxaloacetate. Orthophosphate + Oxaloacetate <=> H2O + Phosphoenolpyruvate + CO2 (R00345, EC 4.1.1.31). Catalysed by phosphoenolpyruvate carboxylase: vfu_A00618.
Step 7: Oxaloacetate => (S)-Malate. (S)-Malate + NAD+ <=> Oxaloacetate + NADH + H+ (R00342, EC 1.1.1.37). Catalysed by malate dehydrogenase: vfu_A03084.
Step 8: (S)-Malate => L-Malyl-CoA. Reaction R01256. No gene is listed for this step.
Step 9: L-Malyl-CoA => Glyoxylate. Reaction R00473. No gene is listed for this step.
Step 10: Glyoxylate => Glycine. Reaction R00588 (vfu_A03125), as in step 2 of reaction sequence 2.

## Reaction sequence 3 (genes listed for only part of it)
Step 1: Formaldehyde => Glycerone. Reaction R01440. No gene is listed for this step.
Step 2: Glycerone => Glycerone phosphate. Reaction R01011. No gene is listed for this step.
Step 3: Glycerone phosphate <=> D-Fructose 1,6-bisphosphate. D-Fructose 1,6-bisphosphate <=> Glycerone phosphate + D-Glyceraldehyde 3-phosphate (R01068, EC 4.1.2.13). Catalysed by fructose-bisphosphate aldolase, class II: vfu_A03035.
Step 4: D-Fructose 1,6-bisphosphate => D-Fructose 6-phosphate. D-Fructose 1,6-bisphosphate + H2O <=> D-Fructose 6-phosphate + Orthophosphate (R00762, EC 3.1.3.11). Catalysed by fructose-1,6-bisphosphatase II: vfu_A00577; fructose-1,6-bisphosphatase I: vfu_A00720.

## Further reactions
  Acetate <=> Acetyl phosphate. ATP + Acetate <=> ADP + Acetyl phosphate (R00315, EC 2.7.2.1). Catalysed by acetate kinase: vfu_B00489, vfu_A01542.
  Acetyl phosphate <=> Acetyl-CoA. Acetyl-CoA + Orthophosphate <=> CoA + Acetyl phosphate (R00230, EC 2.3.1.8). Catalysed by phosphate acetyltransferase: vfu_A01541.
  Acetate <=> Acetyl-CoA. ATP + Acetate + CoA <=> AMP + Diphosphate + Acetyl-CoA (R00235, EC 6.2.1.1). Catalysed by acetyl-CoA synthetase: vfu_A00066.
  (2R)-3-Sulfolactate => 3-Sulfopyruvate. (2R)-3-Sulfolactate + NAD+ <=> 3-Sulfopyruvate + NADH + H+ (R07136, EC 1.1.1.37). Catalysed by malate dehydrogenase: vfu_A03084.
  D-Fructose 6-phosphate => D-Fructose 1,6-bisphosphate. ATP + D-Fructose 6-phosphate <=> ADP + D-Fructose 1,6-bisphosphate (R00756, EC 2.7.1.11). Catalysed by 6-phosphofructokinase 1: vfu_A00576.
  L-Serine => 5,10-Methylenetetrahydromethanopterin. L-Serine + 5,6,7,8-Tetrahydromethanopterin <=> 5,10-Methylenetetrahydromethanopterin + Glycine + H2O (R09099, EC 2.1.2.1). Catalysed by glycine hydroxymethyltransferase: vfu_A02660, vfu_B01364.
  2-Phospho-D-glycerate <=> 3-Phospho-D-glycerate (R01518, EC 5.4.2.12). Catalysed by 2,3-bisphosphoglycerate-independent phosphoglycerate mutase: vfu_A00030.
  CO2 => Formate. Formate + NADP+ <=> CO2 + NADPH + H+ (R00134, EC 1.17.1.10). Catalysed by formate dehydrogenase (NADP+) beta subunit: vfu_A02711.
  Formate => CO2. Formate + NAD+ <=> H+ + CO2 + NADH (R00519, EC 1.17.1.9). Catalysed by formate dehydrogenase major subunit: vfu_B01035, vfu_A01884; formate dehydrogenase iron-sulfur subunit: vfu_A01885; formate dehydrogenase subunit gamma: vfu_A01886.
  CO2 => Formate. CO2 + Hydrogen <=> Formate (R12754, EC 1.17.98.5). Catalysed by formate dehydrogenase (hydrogenase) / hydrogen-dependent carbon dioxide reductase: vfu_A02053, vfu_A02052.
  Pyruvate => Phosphoenolpyruvate. ATP + Pyruvate + H2O <=> AMP + Phosphoenolpyruvate + Orthophosphate (R00199, EC 2.7.9.2). Catalysed by pyruvate, water dikinase: vfu_B00818.
  Methylamine => Formaldehyde. Methylamine + H2O + 2 Amicyanin <=> Formaldehyde + Ammonia + 2 Reduced amicyanin + 2 H+ (R00606, EC 1.4.9.1). Catalysed by methylamine dehydrogenase light chain: vfu_A02018; methylamine dehydrogenase heavy chain: vfu_A02015.
  S-(Hydroxymethyl)glutathione => S-Formylglutathione. S-(Hydroxymethyl)glutathione + NAD+ <=> S-Formylglutathione + NADH + H+ (R06983, EC 1.1.1.284). Catalysed by S-(hydroxymethyl)glutathione dehydrogenase / alcohol dehydrogenase: vfu_A02719.
  S-Formylglutathione => Formate. S-Formylglutathione + H2O <=> Formate + Glutathione (R00527, EC 3.1.2.12). Catalysed by S-formylglutathione hydrolase: vfu_A02720.
  Trimethylamine N-oxide => Trimethylamine. Trimethylamine + 2 Ferricytochrome c + H2O <=> Trimethylamine N-oxide + 2 Ferrocytochrome c + 2 H+ (R02560, EC 1.7.2.3). Catalysed by trimethylamine-N-oxide reductase (cytochrome c): vfu_A01648; trimethylamine-N-oxide reductase (cytochrome c): vfu_A02000.

## Other genes on the map
  vfu_A01647: cytochrome c-type protein TorC [K03532]
  vfu_A01623: chaperone protein TorD [K03533]
  vfu_A02001: TMAO reductase III (TorYZ), cytochrome c-type subunit [K07821]

This pathway is Methane metabolism - Vibrio furnissii.
KEGG pathway vfu00680
Class: Metabolism > Energy metabolism

Methane is metabolized principally by methanotrophs and methanogens in the global carbon cycle. Methanotrophs consume methane as the only source of carbon, while methanogens produce methane as a metabolic byproduct. Methylotrophs, which are microorganisms that can obtain energy for growth by oxidizing one-carbon compounds, such as methanol and methane, are situated between methanotrophs and methanogens. Methanogens can obtain energy for growth by converting a limited number of substrates to methane under anaerobic conditions. Three types of methanogenic pathways are known: CO2 to methane, methanol to methane, and acetate to methane. Methanogens use 2-mercaptoethanesulfonate (CoM; coenzyme M) as the terminal methyl carrier in methanogenesis and have four enzymes for CoM biosynthesis. Coenzyme B-Coenzyme M heterodisulfide reductase (Hdr), requiring for the final reaction steps of methanogenic pathway, is divided into two types: cytoplasmic HdrABC in most methanogens and membrane-bound HdrED in Methanosarcina species. In methanotrophs and methyltrophs methane is oxidized to form formaldehyde, which is at the diverging point for further oxidation to CO2 for energy source and assimilation for biosynthesis. There are three pathways that convert formaldehyde to C2 or C3 compounds: serine pathway, ribulose monophosphate pathway, and xylulose monophosphate pathway. The first two pathways are found in prokaryotes and the third is found in yeast. As a special case of methylotrophs, various amines can be used as carbon sources in trimethylamine metabolism.

## Modules complete in this genome
  Serine biosynthesis, glycerate-3P => serine (M00020)
